AGORA2 Bacteroides massiliensis B84634, a genome-scale metabolic model of Bacteroides massiliensis B84634: subsystems with one or two reactions

Aminobenzoate degradation
- 4-hydroxybenzoate + H+ ⇌ CO2 + Phenol in the cytosol. 4 hydroxybenzoate carboxy lyase phenol forming, encoded by g.29559.CDS.335.
- 4-nitrophenyl phosphate(2-) + H2O → H+ + phosphate + 4-Hydroxynitrobenzene, p-Nitrophenol in the cytosol. 4-Nitrophenyl phosphate phosphohydrolase (EC 3.1.3.1, 3.1.3.2, 3.1.3.41), encoded by g.29559.CDS.2541 or g.29559.CDS.194.

Beta-alanine metabolism
- 4-Aminobutanal + H2O + NAD+ → 4-Aminobutanoate + 2 H+ + NADH in the cytosol. Aminobutyraldehyde Dehydrogenase (EC 1.2.1.-, 1.2.1.19, 1.2.1.3), encoded by g.29559.CDS.294.
- L-aspartate + H+ → beta-alanine + CO2 in the cytosol. Aspartate 1-Decarboxylase (EC 4.1.1.11, 4.1.1.15), encoded by 1121098.4.892.peg.

Nucleotide salvage pathway
- Adenine + 5-Phospho-alpha-D-ribose 1-diphosphate → AMP + Diphosphate in the cytosol. Adenine Phosphoribosyltransferase (EC 2.4.2.7, 2.4.2.8), encoded by g.29559.CDS.3207.

Phosphonate and phosphinate metabolism
- (2-Aminoethyl)phosphonate + Pyruvate → L-alanine + Phosphonoacetaldehyde in the cytosol. 2 aminoethylphosphonate pyruvate transaminase (EC 2.6.1.37), encoded by g.29559.CDS.338.

Glutathione metabolism
- L-cysteinylglycine + H2O → L-cysteine + Glycine in the cytosol. Alanyl Aminopeptidase (Cys-Gly) (EC 3.4.11.1, 3.4.11.2, 3.4.11.23, 3.4.13.-, 3.4.13.18), encoded by (g.29559.CDS.2411 or g.29559.CDS.1969) or g.29559.CDS.3639 or (g.29559.CDS.832 or g.29559.CDS.1253).

Butanoate metabolism
- ATP + Butyrate ⇌ ADP + Butanoyl phosphate in the cytosol. Butyrate kinase, reversible (EC 2.7.2.7), encoded by g.29559.CDS.2767.
- Butanoyl-CoA + phosphate ⇌ Butanoyl phosphate + CoA in the cytosol. Phosphate butyryltransferase (EC 2.3.1.19), encoded by g.29559.CDS.2166.

Benzoate degradation
- 2-Carboxy-2,5-dihydro-5-oxofuran-2-acetate + H+ → 5-Oxo-4,5-dihydrofuran-2-acetate + CO2 in the cytosol. 4-carboxymuconolactone decarboxylase (EC 4.1.1.44), encoded by g.29559.CDS.1740.

Cholesterol metabolism
- Dimethylallyl diphosphate + Isopentenyl diphosphate → Geranyl diphosphate + Diphosphate in the cytosol. Dimethylallyltranstransferase (EC 2.5.1.1), encoded by unknown genes and (g.29559.CDS.3896 or g.29559.CDS.9) and unknown gene.
- Geranyl diphosphate + Isopentenyl diphosphate → Farnesyl diphosphate + Diphosphate in the cytosol. Geranyltranstransferase (EC 2.5.1.10), encoded by unknown gene and (g.29559.CDS.3896 or g.29559.CDS.9) and unknown genes.

Nucleotide sugar metabolism
- dTTP + D-Glucose 1-phosphate + H+ → dTDP-glucose(2-) + Diphosphate in the cytosol. Glucose-1-Phosphate Thymidylyltransferase (EC 2.7.7.24), encoded by g.29559.CDS.800.
- dTDP-glucose(2-) → dTDP-4-dehydro-6-deoxy-alpha-D-glucose(2-) + H2O in the cytosol. DTDPglucose 4, 6-Dehydratase (EC 4.2.1.46), encoded by g.29559.CDS.1823 or g.29559.CDS.58 or g.29559.CDS.3665 or g.29559.CDS.571.

Heparan sulfate degradation
- H2O + Lactulose → D-Fructose + D-Galactose in the cytosol. B-galactosidase (Lactulose), encoded by 1121098.4.1727_12.peg or 1121098.4.1861_12.peg or 1121098.4.3197_15.peg.

Ascorbate and aldarate metabolism
- D-Galactarate → 5-Dehydro-4-deoxy-D-glucarate + H2O in the cytosol. galactarate dehydratase (EC 4.2.1.42), encoded by g.29559.CDS.3665 or g.29559.CDS.58 or g.29559.CDS.1823 or g.29559.CDS.571.

tRNA Charging
- ATP + L-glutamate + tRNA (Glu) → AMP + L-Glutamyl-tRNA(Glu) + Diphosphate in the cytosol. Glutamyl-tRNA synthetase (EC 6.1.1.17), encoded by g.29559.CDS.2333.

Miscellaneous
- CO2 + H2O ⇌ H+ + Bicarbonate in the cytosol. Carboxylic Acid Dissociation (EC 4.2.1.1), encoded by g.29559.CDS.2595.

Squalene and cholesterol synthesis
- Isopentenyl diphosphate ⇌ Dimethylallyl diphosphate in the cytosol. Isopentenyl-Diphosphate D-Isomerase (EC 5.3.3.2), encoded by g.29559.CDS.2571.
- ATP + (R)-mevalonate → (R)-5-phosphonatomevalonate(3-) + ADP + H+ in the cytosol. Mevalonate Kinase (ATP) Cytosol, encoded by g.29559.CDS.1545 or g.29559.CDS.3878.

O-glycan degradation
- GT1b + H2O → N-acetylneuraminate + GD1b in the cytosol. Sialidase, Cytosol (Neu2), encoded by g.29559.CDS.3178 or g.29559.CDS.396 or g.29559.CDS.3535 or g.29559.CDS.2958.

Aminophosphonate metabolism
- H2O + Phosphonoacetaldehyde → Acetaldehyde + phosphate in the cytosol. phosphonoacetaldehyde hydrolase (EC 3.11.1.1), encoded by g.29559.CDS.13.

Others
- NADP+ + Protein dithiol ⇌ H+ + NADPH + Protein disulfide in the cytosol. NADPH protein-disulfide oxidoreductase, encoded by g.29559.CDS.554.
- H2O + Peptide-L-methionine + Oxidized thioredoxin ⇌ Peptide-L-methionine (R)-S-oxide + Reduced thioredoxin in the cytosol. Peptide-methionine thioredoxin-disulfide S-oxidoreductase, encoded by g.29559.CDS.1676.

Vitamin A metabolism
- NAD+ + All-trans-Retinol ⇌ H+ + NADH + All-trans-Retinal in the cytosol. Retinol Dehydrogenase (All-Trans) (EC 1.1.1.1, 1.1.1.105), encoded by g.29559.CDS.2285.

Carbon fixation in photosynthetic organisms
- H2O + Sedoheptulose 1,7-bisphosphate → phosphate + Sedoheptulose 7-phosphate in the cytosol. Sedoheptulose 1,7-bisphosphate 1-phosphohydrolase, encoded by g.29559.CDS.2968.

Sulfur metabolism
- ATP + GTP + H2O + sulfate → 5-adenylyl sulfate(2-) + GDP + phosphate + Diphosphate in the cytosol. Sulfate adenyltransferase (EC 2.7.7.4), encoded by 1121098.3.peg.3206 or 1121098.3.peg.3207.
- H+ + NADPH + Oxidized thioredoxin ⇌ NADP+ + Reduced thioredoxin in the cytosol. Thioredoxin reductase (EC 1.8.1.9), encoded by g.29559.CDS.1291.

ROS detoxification
- 2 H+ + 2 superoxide → Hydrogen peroxide + O2 in the cytosol. Superoxide Dismutase (EC 1.15.1.1), encoded by g.29559.CDS.1212.
- Hydrogen peroxide + Reduced thioredoxin → 2 H2O + Oxidized thioredoxin in the cytosol. hydrogen peroxide reductase (thioredoxin) (EC 1.11.1.7), encoded by g.29559.CDS.1139 or g.29559.CDS.1531 or g.29559.CDS.207 or g.29559.CDS.1217 or g.29559.CDS.2620.

Steroid metabolism
- 3beta-hydroxyandrost-5-en-17-one 3-sulfate(1-) + H2O → 3beta-hydroxyandrost-5-en-17-one + H+ + sulfate in the cytosol. Steryl-Sulfatase (EC 3.1.6.2), encoded by g.29559.CDS.3558 or g.29559.CDS.445.
- estrone 3-sulfate(1-) + H2O → Estrone cytosol + H+ + sulfate in the cytosol. Steryl-Sulfatase (EC 3.1.6.2), encoded by g.29559.CDS.3115.

Bile acid synthesis
- NAD+ + 5beta-cholestane-3alpha,7alpha,26-triol ⇌ H+ + NADH + 3alpha,7alpha-dihydroxy-5beta-cholestan-26-al in the cytosol. Alcohol Dehydrogenase Bile Acid Biosynthesis, encoded by g.29559.CDS.2285.